Organism: Methylorubrum populi BJ001. Proteins placed by automatic annotation (unreviewed entries).

Sub-pathway: (S)-tetrahydrodipicolinate from L-aspartate
Step 1 of 4: aspartate kinase (EC 2.7.2.4). Genes: Mpop_0896 (B1Z916)
  L-aspartate + ATP = 4-phospho-L-aspartate + ADP [RHEA:23776]
Step 2 of 4: aspartate-semialdehyde dehydrogenase (EC 1.2.1.11). Genes: asd (Mpop_2824, B1ZDR3)
  L-aspartate 4-semialdehyde + phosphate + NADP(+) = 4-phospho-L-aspartate + NADPH + H(+) [RHEA:24284]
Step 3 of 4: 4-hydroxy-tetrahydrodipicolinate synthase (EC 4.3.3.7). Genes: dapA (Mpop_3387, B1ZJQ2)
  L-aspartate 4-semialdehyde + pyruvate = (2S,4S)-4-hydroxy-2,3,4,5-tetrahydrodipicolinate + H2O + H(+) [RHEA:34171]
Step 4 of 4: 4-hydroxy-tetrahydrodipicolinate reductase (EC 1.17.1.8). Genes: dapB (Mpop_2435, B1ZA87)
  (S)-2,3,4,5-tetrahydrodipicolinate + NADP(+) + H2O = (2S,4S)-4-hydroxy-2,3,4,5-tetrahydrodipicolinate + NADPH + H(+) [RHEA:35331]
  (S)-2,3,4,5-tetrahydrodipicolinate + NAD(+) + H2O = (2S,4S)-4-hydroxy-2,3,4,5-tetrahydrodipicolinate + NADH + H(+) [RHEA:35323]

Sub-pathway: L-lysine from DL-2,6-diaminopimelate
Step 1 of 1: diaminopimelate decarboxylase (EC 4.1.1.20). Genes: lysA (Mpop_1721, B1ZHE8)
  meso-2,6-diaminopimelate + H(+) = L-lysine + CO2 [RHEA:15101]

Pathway: L-lysine biosynthesis via DAP pathway (amino-acid biosynthesis) in Methylorubrum populi BJ001.
